Biosynthesis of unsaturated fatty acids - Diaphorina citri (Asian citrus psyllid)
KEGG pathway dci01040
Organism: Diaphorina citri (Asian citrus psyllid) (Eukaryotes > Animals > Insects > other Insecta)
Projected from a reference pathway through KEGG orthologs, so not all of it need apply to this organism.
Class: Metabolism > Lipid metabolism

[beta-Oxidation, peroxisome, VLCFA (module M00861, complete in this genome)]
1. (6Z,9Z,12Z,15Z,18Z,21Z)-Tetracosahexaenoyl-CoA => (2E,6Z,9Z,12Z,15Z,18Z,21Z)-Tetracosaheptaenoyl-CoA. (6Z,9Z,12Z,15Z,18Z,21Z)-Tetracosahexaenoyl-CoA + Oxygen <=> (2E,6Z,9Z,12Z,15Z,18Z,21Z)-Tetracosaheptaenoyl-CoA + Hydrogen peroxide (R07934, EC 1.3.3.6). Catalysed by acyl-CoA oxidase: 103508993, 103516798, 113471262.
2. (2E,6Z,9Z,12Z,15Z,18Z,21Z)-Tetracosaheptaenoyl-CoA => (3R,6Z,9Z,12Z,15Z,18Z,21Z)-3-Hydroxytetracosahexaenoyl-CoA. (3R,6Z,9Z,12Z,15Z,18Z,21Z)-3-Hydroxytetracosahexaenoyl-CoA <=> (2E,6Z,9Z,12Z,15Z,18Z,21Z)-Tetracosaheptaenoyl-CoA + H2O (R07935, EC 4.2.1.119). Catalysed by (3R)-3-hydroxyacyl-CoA dehydrogenase / 3a,7a,12a-trihydroxy-5b-cholest-24-enoyl-CoA hydratase / enoyl-CoA hydratase 2: 103506752, 108253294.
3. (3R,6Z,9Z,12Z,15Z,18Z,21Z)-3-Hydroxytetracosahexaenoyl-CoA => (6Z,9Z,12Z,15Z,18Z,21Z)-3-Oxotetracosahexaenoyl-CoA. (3R,6Z,9Z,12Z,15Z,18Z,21Z)-3-Hydroxytetracosahexaenoyl-CoA + NAD+ <=> (6Z,9Z,12Z,15Z,18Z,21Z)-3-Oxotetracosahexaenoyl-CoA + NADH + H+ (R07936, EC 1.1.1.-). Catalysed by (3R)-3-hydroxyacyl-CoA dehydrogenase / 3a,7a,12a-trihydroxy-5b-cholest-24-enoyl-CoA hydratase / enoyl-CoA hydratase 2: 103506752, 108253294.
4. (6Z,9Z,12Z,15Z,18Z,21Z)-3-Oxotetracosahexaenoyl-CoA => (4Z,7Z,10Z,13Z,16Z,19Z)-Docosahexaenoyl-CoA. (4Z,7Z,10Z,13Z,16Z,19Z)-Docosahexaenoyl-CoA + Acetyl-CoA <=> CoA + (6Z,9Z,12Z,15Z,18Z,21Z)-3-Oxotetracosahexaenoyl-CoA (R07937, EC 2.3.1.176). Catalysed by sterol carrier protein 2: 103505667.
5. New starting compound: (6Z,9Z,12Z,15Z,18Z)-Tetracosapentaenoyl-CoA => (2E,6Z,9Z,12Z,15Z,18Z)-Tetracosahexaenoyl-CoA. (6Z,9Z,12Z,15Z,18Z)-Tetracosapentaenoyl-CoA + Oxygen <=> (2E,6Z,9Z,12Z,15Z,18Z)-Tetracosahexaenoyl-CoA + Hydrogen peroxide (R07950, EC 1.3.3.6). Catalysed by acyl-CoA oxidase: 103508993, 103516798, 113471262.
6. (2E,6Z,9Z,12Z,15Z,18Z)-Tetracosahexaenoyl-CoA => (3R,6Z,9Z,12Z,15Z,18Z)-3-Hydroxytetracosapentaenoyl-CoA. (3R,6Z,9Z,12Z,15Z,18Z)-3-Hydroxytetracosapentaenoyl-CoA <=> (2E,6Z,9Z,12Z,15Z,18Z)-Tetracosahexaenoyl-CoA + H2O (R07951, EC 4.2.1.119). Catalysed by (3R)-3-hydroxyacyl-CoA dehydrogenase / 3a,7a,12a-trihydroxy-5b-cholest-24-enoyl-CoA hydratase / enoyl-CoA hydratase 2: 103506752, 108253294.
7. (3R,6Z,9Z,12Z,15Z,18Z)-3-Hydroxytetracosapentaenoyl-CoA => (6Z,9Z,12Z,15Z,18Z)-3-Oxotetracosapentaenoyl-CoA. (3R,6Z,9Z,12Z,15Z,18Z)-3-Hydroxytetracosapentaenoyl-CoA + NAD+ <=> (6Z,9Z,12Z,15Z,18Z)-3-Oxotetracosapentaenoyl-CoA + NADH + H+ (R07952, EC 1.1.1.-). Catalysed by (3R)-3-hydroxyacyl-CoA dehydrogenase / 3a,7a,12a-trihydroxy-5b-cholest-24-enoyl-CoA hydratase / enoyl-CoA hydratase 2: 103506752, 108253294.
8. (6Z,9Z,12Z,15Z,18Z)-3-Oxotetracosapentaenoyl-CoA => (4Z,7Z,10Z,13Z,16Z)-Docosapentaenoyl-CoA. (4Z,7Z,10Z,13Z,16Z)-Docosapentaenoyl-CoA + Acetyl-CoA <=> CoA + (6Z,9Z,12Z,15Z,18Z)-3-Oxotetracosapentaenoyl-CoA (R07953, EC 2.3.1.176). Catalysed by sterol carrier protein 2: 103505667.

[Further reactions]
  Palmitoyl-CoA => 3-Oxostearoyl-CoA + CO2 + CoA. Malonyl-CoA + Palmitoyl-CoA <=> 3-Oxostearoyl-CoA + CoA + CO2 (R07758, EC 2.3.1.199). Catalysed by elongation of very long chain fatty acids protein 6: Baldspot (103513505).
  3-Oxostearoyl-CoA + NADPH + H+ => NADP+ + 3-Hydroxyoctadecanoyl-CoA. 3-Oxostearoyl-CoA + NADPH + H+ <=> 3-Hydroxyoctadecanoyl-CoA + NADP+ (R07759, EC 1.1.1.330). Catalysed by 17beta-estradiol 17-dehydrogenase / very-long-chain 3-oxoacyl-CoA reductase: spidey (103504954).
  3-Hydroxyoctadecanoyl-CoA => (2E)-Octadecenoyl-CoA. 3-Hydroxyoctadecanoyl-CoA <=> (2E)-Octadecenoyl-CoA + H2O (R07760, EC 4.2.1.134). Catalysed by very-long-chain (3R)-3-hydroxyacyl-CoA dehydratase: 103505728, Hacd1 (103505730).
  NADPH + H+ + (2E)-Octadecenoyl-CoA => Stearoyl-CoA. (2E)-Octadecenoyl-CoA + NADPH + H+ <=> Stearoyl-CoA + NADP+ (R07761, EC 1.3.1.93). Catalysed by very-long-chain enoyl-CoA reductase: Sc2 (103515585).
  Stearoyl-CoA => Oleoyl-CoA. Stearoyl-CoA + 2 Ferrocytochrome b5 + Oxygen + 2 H+ <=> Oleoyl-CoA + 2 Ferricytochrome b5 + 2 H2O (R02222, EC 1.14.19.1). Catalysed by stearoyl-CoA desaturase (Delta-9 desaturase): 103505325, 103509737, 103509738, 103512361, 103514600, 103518316, 103520992, 113465808.
  Palmitoyl-CoA => Palmitoleoyl-CoA. Palmitoyl-CoA + 2 Ferrocytochrome b5 + Oxygen + 2 H+ <=> Palmitoleoyl-CoA + 2 Ferricytochrome b5 + 2 H2O (R12173, EC 1.14.19.1). Catalysed by stearoyl-CoA desaturase (Delta-9 desaturase): 103505325, 103509737, 103509738, 103512361, 103514600, 103518316, 103520992, 113465808.

[Other genes on the map]
  103518797: elongation of very long chain fatty acids protein 4-like isoform X1 [K10249; EC 2.3.1.199]
  103506175: elongation of very long chain fatty acids protein AAEL008004 [K10250; EC 2.3.1.199]
  103509836: elongation of very long chain fatty acids protein AAEL008004 [K10250; EC 2.3.1.199]

[Modules complete in this genome]
  Fatty acid elongation in endoplasmic reticulum (M00415)
  beta-Oxidation, peroxisome, VLCFA (M00861)
